PRPP biosynthesis I

Organism: Camelina sativa
Source: Plant Reactome R-CST-1119278

Inferred computationally, by protein orthology, from the curated rice pathway; names of forms and residue numbers follow that pathway's proteins.

Parent pathway: Nucleotide metabolism

Steps:

Reaction 1: ribose-phosphate diphosphokinase
ATP + R5P → AMP + PRPP
Location: cytosol
Catalyst: ribose phosphate diphosphokinase, ribose phosphate diphosphokinase activity (EC 2.7.6.1)
Where:
  R5P = D-ribofuranose 5-phosphate(2-)
  PRPP = 5-O-phosphonato-alpha-D-ribofuranosyl diphosphate(5-)
  ribose phosphate diphosphokinase = any of Homologues of phosphoribosyl transferase (LOC_OS01G52530.1), Homologues of phosphoribosyl transferase (LOC_OS02G03540.1), Homologues of phosphoribosyl transferase (LOC_OS02G48390.1)
  Homologues of phosphoribosyl transferase (LOC_OS01G52530.1) = any of LOC104715360, LOC104769302, LOC104743219, LOC104755293
  Homologues of phosphoribosyl transferase (LOC_OS02G03540.1) = any of Csa04g062380, Csa06g050880, Csa05g005740
  Homologues of phosphoribosyl transferase (LOC_OS02G48390.1) = any of Csa05g007560, LOC104793223, Csa04g060510

Genes (10): Csa04g060510, Csa04g062380, Csa05g005740, Csa05g007560, Csa06g050880, LOC104715360, LOC104743219, LOC104755293, LOC104769302, LOC104793223